Malonyl-CoA biosynthesis in Penicillium brasilianum

Class: Lipid metabolism. Proteins placed by automatic annotation (unreviewed entries).

Sub-pathway: malonyl-CoA from acetyl-CoA
Step 1 of 1: biotin carboxylase (EC 6.3.4.14); acetyl-CoA carboxylase (EC 6.4.1.2). Genes: PMG11_09609 (A0A0F7TWM5)
  N(6)-biotinyl-L-lysyl-[protein] + hydrogencarbonate + ATP = N(6)-carboxybiotinyl-L-lysyl-[protein] + ADP + phosphate + H(+) [RHEA:13501]
  hydrogencarbonate + acetyl-CoA + ATP = malonyl-CoA + ADP + phosphate + H(+) [RHEA:11308]
